L-lysine biosynthesis via DAP pathway in Dyadobacter luteus

Class: Amino-acid biosynthesis. Proteins placed by automatic annotation (unreviewed entries).

Sub-pathway: (S)-tetrahydrodipicolinate from L-aspartate
Step 1 of 4: aspartate kinase (EC 2.7.2.4). Genes: DSL64_24345 (A0A3D8Y501)
  L-aspartate + ATP = 4-phospho-L-aspartate + ADP [RHEA:23776]
Step 1 of 4: aspartate kinase (EC 2.7.2.4); homoserine dehydrogenase (EC 1.1.1.3). Genes: DSL64_20510 (A0A3D8Y6M9)
  L-aspartate + ATP = 4-phospho-L-aspartate + ADP [RHEA:23776]
  L-homoserine + NAD(+) = L-aspartate 4-semialdehyde + NADH + H(+) [RHEA:15757]
  L-homoserine + NADP(+) = L-aspartate 4-semialdehyde + NADPH + H(+) [RHEA:15761]
Step 2 of 4: aspartate-semialdehyde dehydrogenase (EC 1.2.1.11). Genes: asd (DSL64_24425, A0A3D8Y4M7)
  L-aspartate 4-semialdehyde + phosphate + NADP(+) = 4-phospho-L-aspartate + NADPH + H(+) [RHEA:24284]
Step 3 of 4: 4-hydroxy-tetrahydrodipicolinate synthase (EC 4.3.3.7). Genes: dapA (DSL64_11390, A0A3D8YBL8)
  L-aspartate 4-semialdehyde + pyruvate = (2S,4S)-4-hydroxy-2,3,4,5-tetrahydrodipicolinate + H2O + H(+) [RHEA:34171]
Step 4 of 4: 4-hydroxy-tetrahydrodipicolinate reductase (EC 1.17.1.8). Genes: dapB (DSL64_05900, A0A3D8YFE2)
  (S)-2,3,4,5-tetrahydrodipicolinate + NAD(+) + H2O = (2S,4S)-4-hydroxy-2,3,4,5-tetrahydrodipicolinate + NADH + H(+) [RHEA:35323]
  (S)-2,3,4,5-tetrahydrodipicolinate + NADP(+) + H2O = (2S,4S)-4-hydroxy-2,3,4,5-tetrahydrodipicolinate + NADPH + H(+) [RHEA:35331]

Sub-pathway: DL-2,6-diaminopimelate from LL-2,6-diaminopimelate
Step 1 of 1: diaminopimelate epimerase (EC 5.1.1.7). Genes: dapF (DSL64_11490, A0A3D8YBP5)
  (2S,6S)-2,6-diaminopimelate = meso-2,6-diaminopimelate [RHEA:15393]

Sub-pathway: L-lysine from DL-2,6-diaminopimelate
Step 1 of 1: diaminopimelate decarboxylase (EC 4.1.1.20). Genes: lysA (DSL64_12695, A0A3D8YBD4)
  meso-2,6-diaminopimelate + H(+) = L-lysine + CO2 [RHEA:15101]
